Solute transport > channels > chloride anion channel (VCCN)
Oryza sativa Japonica Group, MapMan bin assignment (MapMan store resource 541)

Identifier: 24.3.8
Parent bin: Solute transport > channels

Genes assigned to this bin (1):
- LOC4331318 (voltage-dependent chloride channel 1, chloroplastic)
